A KEGG organism pathway
Organism: Ictalurus furcatus (blue catfish) (Eukaryotes > Animals > Fishes > Siluriformes)
Genes are placed on KEGG's reference pathway by orthology. The organism may not use every step.

## Reaction sequence 1
1) Palmitoyl-CoA => 3-Dehydrosphinganine. Palmitoyl-CoA + L-Serine <=> 3-Dehydrosphinganine + CoA + CO2 (R01281, EC 2.3.1.50). Catalysed by serine palmitoyltransferase: sptlc2a (128612762), sptlc1 (128620901).
2) 3-Dehydrosphinganine => Sphinganine. Sphinganine + NADP+ <=> 3-Dehydrosphinganine + NADPH + H+ (R02978, EC 1.1.1.102). Catalysed by 3-dehydrosphinganine reductase: kdsr (128609780).
3) Sphinganine => Dihydroceramide. Acyl-CoA + Sphinganine <=> CoA + Dihydroceramide (R06517, EC 2.3.1.291, 2.3.1.297, 2.3.1.298, 2.3.1.299). Catalysed by sphingoid base N-stearoyltransferase: cers1 (128613534); sphingoid base N-palmitoyltransferase: cers6 (128608927), cers5 (128624998); very-long-chain ceramide synthase: cers4a (128613530), cers2a (128616038), cers2b (128624099), cers4b (128624385); very-long-chain ceramide synthase / ultra-long-chain ceramide synthase: cers3b (128606364), cers3a (128614005).
4) Dihydroceramide => N-Acylsphingosine. Dihydroceramide + 2 Ferrocytochrome b5 + Oxygen + 2 H+ <=> N-Acylsphingosine + 2 Ferricytochrome b5 + 2 H2O (R06519, EC 1.14.19.17). Catalysed by sphingolipid 4-desaturase/C4-monooxygenase: degs2 (128613178), degs1 (128604530).
5) N-Acylsphingosine => Sphingosine. N-Acylsphingosine + H2O <=> Fatty acid + Sphingosine (R01494, EC 3.5.1.23). Catalysed by alkaline ceramidase: acer1 (128608217), 128604457, acer2 (128609988); acid ceramidase: asah1a (128611329), asah1b (128604440); neutral ceramidase: asah2 (128617031).

## Reaction sequence 2
1) N-Acylsphingosine => Glucosylceramide. UDP-glucose + N-Acylsphingosine <=> UDP + Glucosylceramide (R01497, EC 2.4.1.80). Catalysed by ceramide glucosyltransferase: ugcg (128620380).
2) Glucosylceramide => Lactosylceramide. Glucosylceramide + UDP-alpha-D-galactose <=> Lactosylceramide + UDP (R03354, EC 2.4.1.274). Catalysed by beta-1,4-galactosyltransferase 6: b4galt6 (128601005); beta-1,4-galactosyltransferase 5: b4galt5 (128618961).

## Reaction sequence 3
1) Sphingosine => Sphingosine 1-phosphate. Sphingosine + ATP <=> Sphingosine 1-phosphate + ADP (R01926, EC 2.7.1.91). Catalysed by sphingosine kinase: 128615672, 128616284, sphk2 (128601983).
2) Sphingosine 1-phosphate => Ethanolamine phosphate. Sphingosine 1-phosphate <=> Ethanolamine phosphate + Hexadecenal (R06516, EC 4.1.2.27). Catalysed by sphinganine-1-phosphate aldolase: sgpl1 (128605775).

## Reaction sequence 4
1) N-Acylsphingosine => Galactosylceramide. UDP-alpha-D-galactose + N-Acylsphingosine <=> UDP + Galactosylceramide (R01500, EC 2.4.1.47). Catalysed by ceramide galactosyltransferase: ugt8 (128604225).
2) Galactosylceramide => Sulfatide. 3'-Phosphoadenylyl sulfate + Galactosylceramide <=> Adenosine 3',5'-bisphosphate + Sulfatide (R04017, EC 2.8.2.11). Catalysed by galactosylceramide sulfotransferase: gal3st1b (128620051), gal3st1a (128625405).
3) New starting compound: 1-Alkyl-2-acylglycerol => Galactosyl-1-alkyl-2-acylglycerol. 1-Alkyl-2-acylglycerol + UDP-alpha-D-galactose <=> Galactosyl-1-alkyl-2-acylglycerol + UDP (R10804, EC 2.4.1.47). Catalysed by ceramide galactosyltransferase: ugt8.
4) Galactosyl-1-alkyl-2-acylglycerol => Seminolipid. 3'-Phosphoadenylyl sulfate + Galactosyl-1-alkyl-2-acylglycerol <=> Adenosine 3',5'-bisphosphate + Seminolipid (R10805, EC 2.8.2.11). Catalysed by galactosylceramide sulfotransferase: gal3st1b, gal3st1a.

## Further reactions
  Dihydroceramide => Sphinganine. Dihydroceramide + H2O <=> Fatty acid + Sphinganine (R06518, EC 3.5.1.23). Catalysed by dihydroceramidase: acer3 (128620327); acid ceramidase: asah1a, asah1b; neutral ceramidase: asah2.
  Sphinganine => Sphinganine 1-phosphate. ATP + Sphinganine <=> ADP + Sphinganine 1-phosphate (R02976, EC 2.7.1.91). Catalysed by sphingosine kinase: 128615672, 128616284, sphk2.
  Sphinganine 1-phosphate => Ethanolamine phosphate. Sphinganine 1-phosphate <=> Ethanolamine phosphate + Hexadecanal (R02464, EC 4.1.2.27). Catalysed by sphinganine-1-phosphate aldolase: sgpl1.
  Sphinganine 1-phosphate => Sphinganine. Sphinganine 1-phosphate + H2O <=> Sphinganine + Orthophosphate (R06520, EC 3.1.3.4). Catalysed by phospholipid phosphatase: 128610478, plpp1b (128607789), plpp1a (128620773), ppap2d (128600257), plpp3 (128601072), plpp2a (128624028); sphingosine-1-phosphate phosphatase 1: sgpp1b (128605141), sgpp1a (128601275); sphingosine-1-phosphate phosphotase 2: 128621488, 128621685.
  Phytoceramide => Phytosphingosine. Phytoceramide + H2O <=> Fatty acid + Phytosphingosine (R06528, EC 3.5.1.23). Catalysed by acid ceramidase: asah1a, asah1b; neutral ceramidase: asah2.
  N-Acylsphingosine => Ceramide 1-phosphate. ATP + N-Acylsphingosine <=> ADP + Ceramide 1-phosphate (R01495, EC 2.7.1.138). Catalysed by ceramide kinase: cerk (128623316), zgc:158263 (128619140).
  Ceramide 1-phosphate => N-Acylsphingosine. Ceramide 1-phosphate + H2O <=> N-Acylsphingosine + Orthophosphate (R06522, EC 3.1.3.4). Catalysed by phospholipid phosphatase: 128610478, plpp1b, plpp1a, ppap2d, plpp3, plpp2a; sphingosine-1-phosphate phosphatase 1: sgpp1b, sgpp1a; sphingosine-1-phosphate phosphotase 2: 128621488, 128621685.
  Galactosylceramide => N-Acylsphingosine. Galactosylceramide + H2O <=> D-Galactose + N-Acylsphingosine (R03617, EC 3.2.1.46). Catalysed by galactosylceramidase: galcb (128612376), galca (128601207).
  Sphingomyelin => N-Acylsphingosine. Sphingomyelin + H2O <=> N-Acylsphingosine + Choline phosphate (R02541, EC 3.1.4.12). Catalysed by sphingomyelin phosphodiesterase: smpd1 (128620880); sphingomyelin phosphodiesterase 2: smpd2a (128618892), smpd2b (128614631); sphingomyelin phosphodiesterase 3: smpd3 (128611769), smpd5 (128599537); sphingomyelin phosphodiesterase 4: smpd4 (128622497); ectonucleotide pyrophosphatase/phosphodiesterase family member 7: enpp7.2 (128617354), 128615574, zgc:153896 (128601447).
  N-Acylsphingosine <=> Sphingomyelin. N-Acylsphingosine + Phosphatidylcholine <=> Sphingomyelin + 1,2-Diacyl-sn-glycerol (R08969, EC 2.7.8.27). Catalysed by sphingomyelin synthase / ceramide phosphoethanolamine synthase / phosphatidylethanolamine phospholipase C: sgms2a (128606024), sgms1a (128612728), sgms1b (128616979).
  N-Acylsphingosine => Ceramide phosphoethanolamine. Phosphatidylethanolamine + N-Acylsphingosine <=> Ceramide phosphoethanolamine + 1,2-Diacyl-sn-glycerol (R13541, EC 2.7.8.48). Catalysed by sphingomyelin synthase / ceramide phosphoethanolamine synthase / phosphatidylethanolamine phospholipase C: sgms2a, sgms1a, sgms1b.
  Sulfatide => Galactosylceramide. Sulfatide + H2O <=> Galactosylceramide + Sulfate (R04856, EC 3.1.6.8). Catalysed by arylsulfatase A: arsa (128606953).
  Digalactosylceramide => Digalactosylceramide sulfate. 3'-Phosphoadenylyl sulfate + Digalactosylceramide <=> Adenosine 3',5'-bisphosphate + Digalactosylceramide sulfate (R05105, EC 2.8.2.11). Catalysed by galactosylceramide sulfotransferase: gal3st1b, gal3st1a.
  Sphingosine => N-Acylsphingosine. Acyl-CoA + Sphingosine <=> CoA + N-Acylsphingosine (R01496, EC 2.3.1.291, 2.3.1.297, 2.3.1.298, 2.3.1.299). Catalysed by sphingoid base N-stearoyltransferase: cers1; sphingoid base N-palmitoyltransferase: cers6, cers5; very-long-chain ceramide synthase: cers4a, cers2a, cers2b, cers4b; very-long-chain ceramide synthase / ultra-long-chain ceramide synthase: cers3b, cers3a.
  Sphingosine => Psychosine. UDP-alpha-D-galactose + Sphingosine <=> UDP + Psychosine (R01928, EC 2.4.1.47). Catalysed by ceramide galactosyltransferase: ugt8.
  Psychosine => Sphingosine. Psychosine + H2O <=> D-Galactose + Sphingosine (R13179, EC 3.2.1.46). Catalysed by galactosylceramidase: galcb, galca.
  Glucosylceramide => N-Acylsphingosine. Glucosylceramide + H2O <=> D-Glucose + N-Acylsphingosine (R01498, EC 3.2.1.45). Catalysed by glucosylceramidase: gba1 (128608761); non-lysosomal glucosylceramidase: gba2 (128610297).
  Lactosylceramide => Glucosylceramide. Lactosylceramide + H2O <=> Glucosylceramide + D-Galactose (R03355, EC 3.2.1.23). Catalysed by beta-galactosidase: glb1 (128604230).
  Lactosylceramide => Lactosylceramide sulfate. 3'-Phosphoadenylyl sulfate + Lactosylceramide <=> Adenosine 3',5'-bisphosphate + Lactosylceramide sulfate (R12960, EC 2.8.2.11). Catalysed by galactosylceramide sulfotransferase: gal3st1b, gal3st1a.
  Lactosylceramide sulfate => Lactosylceramide. Lactosylceramide sulfate + H2O <=> Lactosylceramide + Sulfate (R12961, EC 3.1.6.8). Catalysed by arylsulfatase A: arsa.
  Lactosylceramide sulfate => Gangliotriaosylceramide-II3 sulfate. UDP-N-acetyl-D-galactosamine + Lactosylceramide sulfate <=> UDP + Gangliotriaosylceramide-II3 sulfate (R12962, EC 2.4.1.92). Catalysed by (N-Acetylneuraminyl)-galactosylglucosylceramide N-acetylgalactosaminyltransferase: 128619252, 128619300, b4galnt1b (128614781).
  Gangliotriaosylceramide-II3 sulfate => Lactosylceramide sulfate. Gangliotriaosylceramide-II3 sulfate + H2O <=> Lactosylceramide sulfate + N-Acetyl-D-galactosamine (R12963, EC 3.2.1.52). Catalysed by hexosaminidase: hexb (128603538), hexa (128617719).
  Sphingosine 1-phosphate => Sphingosine. Sphingosine 1-phosphate + H2O <=> Sphingosine + Orthophosphate (R06521, EC 3.1.3.4). Catalysed by phospholipid phosphatase: 128610478, plpp1b, plpp1a, ppap2d, plpp3, plpp2a; sphingosine-1-phosphate phosphatase 1: sgpp1b, sgpp1a; sphingosine-1-phosphate phosphotase 2: 128621488, 128621685.
  GM4 => Galactosylceramide. Galactosylceramide + N-Acetylneuraminate <=> GM4 + H2O (R04018, EC 3.2.1.18). Catalysed by sialidase-1: 128616174, 128616242; sialidase-2/3/4: 128622422, neu4 (128624122).
  Globoside => alpha-D-Galactosyl-(1->4)-beta-D-galactosyl-(1->4)-beta-D-glucosyl-(1<->1)-ceramide. alpha-D-Galactosyl-(1->4)-beta-D-galactosyl-(1->4)-beta-D-glucosyl-(1<->1)-ceramide + N-Acetyl-D-galactosamine <=> Globoside + H2O (R04184, EC 3.2.1.52). Catalysed by hexosaminidase: hexb, hexa.
  D-Galactosyl-N-acetyl-D-galactosaminyl-(N-acetylneuraminyl)-D-galactosyl-D-glucosylceramide => N-Acetyl-D-galactosaminyl-(N-acetylneuraminyl)-D-galactosyl-D-glucosylceramide. D-Galactosyl-N-acetyl-D-galactosaminyl-(N-acetylneuraminyl)-D-galactosyl-D-glucosylceramide + H2O <=> N-Acetyl-D-galactosaminyl-(N-acetylneuraminyl)-D-galactosyl-D-glucosylceramide + D-Galactose (R04633, EC 3.2.1.23). Catalysed by beta-galactosidase: glb1.
  N-Acetyl-D-galactosaminyl-(N-acetylneuraminyl)-D-galactosyl-D-glucosylceramide => GM3. N-Acetyl-D-galactosaminyl-(N-acetylneuraminyl)-D-galactosyl-D-glucosylceramide + H2O <=> GM3 + N-Acetyl-D-galactosamine (R04586, EC 3.2.1.52). Catalysed by hexosaminidase: hexb, hexa.
  GM3 => Lactosylceramide. Lactosylceramide + N-Acetylneuraminate <=> GM3 + H2O (R03491, EC 3.2.1.18). Catalysed by sialidase-1: 128616174, 128616242; sialidase-2/3/4: 128622422, neu4.
  GA1 => GA2. GA1 + H2O <=> GA2 + D-Galactose (R05112, EC 3.2.1.23). Catalysed by beta-galactosidase: glb1.
  GA2 => Lactosylceramide. GA2 + H2O <=> Lactosylceramide + N-Acetyl-D-galactosamine (R03492, EC 3.2.1.52). Catalysed by hexosaminidase: hexb, hexa.
  D-Glucosylsphingosine => Sphingosine. D-Glucosylsphingosine + H2O <=> D-Glucose + Sphingosine (R13178, EC 3.2.1.45). Catalysed by glucosylceramidase: gba1; non-lysosomal glucosylceramidase: gba2.

## Other genes on the map
  gm2a (128611839): ganglioside GM2 activator [K12383]
  psap (128605237): prosaposin [K12382]

## Compounds on the reference map, across all species
L-Serine; Palmitoyl-CoA; N-Acylsphingosine; Sphingosine; Ethanolamine phosphate; Sphingomyelin; Sphinganine; Sphinganine 1-phosphate; Glucosylceramide; Lactosylceramide; Psychosine; Galactosylceramide; 3-Dehydrosphinganine; Ceramide 1-phosphate; D-Glucosylsphingosine; Globoside; Lactosylceramide sulfate; Sphingosyl-phosphocholine; GM3; alpha-D-Galactosyl-(1->4)-beta-D-galactosyl-(1->4)-beta-D-glucosyl-(1<->1)-ceramide; N-Acetyl-D-galactosaminyl-(N-acetylneuraminyl)-D-galactosyl-D-glucosylceramide; D-Galactosyl-N-acetyl-D-galactosaminyl-(N-acetylneuraminyl)-D-galactosyl-D-glucosylceramide; Ceramide 2-aminoethylphosphonate; Ceramide phosphoethanolamine; Sphingosine 1-phosphate; Sulfatide; Digalactosylceramide; Digalactosylceramide sulfate; GM4; GA2; GA1; Dihydroceramide; Phytosphingosine; Phytoceramide; Gangliotriaosylceramide-II3 sulfate

The pathway described above: Sphingolipid metabolism - Ictalurus furcatus (blue catfish)
KEGG pathway ifu00600
Class: Metabolism > Lipid metabolism

## Modules complete in this genome
  Lactosylceramide biosynthesis (M00066)
  Sphingosine biosynthesis (M00099)
  Sphingosine degradation (M00100)
  Sulfoglycolipids biosynthesis, ceramide/1-alkyl-2-acylglycerol => sulfatide/seminolipid (M00067)
  Ceramide biosynthesis (M00094)

## Related pathways
  Glycine, serine and threonine metabolism; Glycosphingolipid biosynthesis - lacto and neolacto series; Glycosphingolipid biosynthesis - globo and isoglobo series; Glycosphingolipid biosynthesis - ganglio series
